Protein ubiquitination in Micractinium conductrix

Class: Protein modification. Proteins placed by automatic annotation (unreviewed entries).

Member: peptidylprolyl isomerase (EC 5.2.1.8). Genes: C2E20_2413 (A0A2P6VKU1)
  [protein]-peptidylproline (omega=180) = [protein]-peptidylproline (omega=0) [RHEA:16237]
Member: 3-hydroxyisobutyryl-CoA hydrolase (EC 3.1.2.4). Genes: C2E20_7444 (A0A2P6V4J9)
  3-hydroxy-2-methylpropanoyl-CoA + H2O = 3-hydroxy-2-methylpropanoate + CoA + H(+) [RHEA:20888]
Other members. Genes: C2E20_9222 (A0A2P6UZ26), C2E20_9082 (A0A2P6UZE2), C2E20_9091 (A0A2P6UZF1), C2E20_8742 (A0A2P6V0J7), C2E20_8634 (A0A2P6V0S2), C2E20_8584 (A0A2P6V106), C2E20_8370 (A0A2P6V1I7), C2E20_8250 (A0A2P6V1Y3), C2E20_8239 (A0A2P6V217), C2E20_7721 (A0A2P6V3Q9), C2E20_7403 (A0A2P6V4Q3), C2E20_7357 (A0A2P6V512), C2E20_6513 (A0A2P6V7C3), C2E20_6247 (A0A2P6V8K6), C2E20_5822 (A0A2P6V9P2), C2E20_5519 (A0A2P6VAH7), C2E20_5299 (A0A2P6VBC3), C2E20_5154 (A0A2P6VBM0), C2E20_4824 (A0A2P6VCG9), C2E20_4529 (A0A2P6VDV8), C2E20_3350 (A0A2P6VGS3), C2E20_3541 (A0A2P6VGU0), C2E20_2788 (A0A2P6VIZ9), C2E20_2155 (A0A2P6VJZ4), C2E20_2420 (A0A2P6VKK8), C2E20_2175 (A0A2P6VKL6), C2E20_2228 (A0A2P6VKW2), g500 (C2E20_0500, A0A2P6VRM6)
